Nucleotide salvage pathway in Dehalobacterium formicoaceticum DMC
Subsystem of AGORA2 Dehalobacterium formicoaceticum DMC, a genome-scale metabolic model of Dehalobacterium formicoaceticum DMC, version 2.01. It holds 3 reactions and 3 genes.

reaction | equation | compartment | EC | gene rule | PMID
Guanine Phosphoribosyltransferase | Guanine + 5-Phospho-alpha-D-ribose 1-diphosphate → GMP + Diphosphate | cytosol | 2.4.2.22, 2.4.2.7, 2.4.2.8 | CEQ75_RS01245 or CEQ75_RS04350 | -
Hypoxanthine Phosphoribosyltransferase (Hypoxanthine) | Hypoxanthine + 5-Phospho-alpha-D-ribose 1-diphosphate → IMP + Diphosphate | cytosol | 2.4.2.8 | CEQ75_RS01245 or CEQ75_RS04350 | -
uracil phosphoribosyltransferase | 5-Phospho-alpha-D-ribose 1-diphosphate + uracil → Diphosphate + UMP | cytosol | 2.4.2.9 | CEQ75_RS04630 and unknown gene | -

Genes: CEQ75_RS01245, CEQ75_RS04350, CEQ75_RS04630